Pathway: Inositol phosphate metabolism - Bacillus methanolicus
KEGG pathway bmet00562
Organism: Bacillus methanolicus (Prokaryotes > Bacteria > Bacilli > Bacillus)
Derived from the reference map by orthology, which does not show that the pathway is active here.
Class: Metabolism > Carbohydrate metabolism

## Reactions
- 1D-myo-Inositol 3-phosphate => myo-Inositol. 1D-myo-Inositol 3-phosphate + H2O <=> myo-Inositol + Orthophosphate (R01187, EC 3.1.3.25). Catalysed by myo-inositol-1(or 4)-monophosphatase: suhB (BMMGA3_05360), BMMGA3_08040.
- Inositol 1-phosphate => myo-Inositol. Inositol 1-phosphate + H2O <=> myo-Inositol + Orthophosphate (R01185, EC 3.1.3.25). Catalysed by myo-inositol-1(or 4)-monophosphatase: suhB, BMMGA3_08040.
- Glycerone phosphate => D-Glyceraldehyde 3-phosphate. D-Glyceraldehyde 3-phosphate <=> Glycerone phosphate (R01015, EC 5.3.1.1). Catalysed by triosephosphate isomerase (TIM): tpiA (BMMGA3_14650).
- myo-Inositol 4-phosphate => myo-Inositol. myo-Inositol 4-phosphate + H2O <=> myo-Inositol + Orthophosphate (R01186, EC 3.1.3.25). Catalysed by myo-inositol-1(or 4)-monophosphatase: suhB, BMMGA3_08040.
- scyllo-Inositol <=> 2,4,6/3,5-Pentahydroxycyclohexanone. scyllo-Inositol + NADP+ <=> 2,4,6/3,5-Pentahydroxycyclohexanone + NADPH + H+ (R09954, EC 1.1.1.-). Catalysed by scyllo-inositol 2-dehydrogenase (NADP+): yulF (BMMGA3_09435).
